Pathway: Chloroalkane and chloroalkene degradation - Ornithinimicrobium avium
KEGG pathway orn00625
Organism: Ornithinimicrobium avium (Prokaryotes > Bacteria > Actinomycetota > Ornithinimicrobium)
Derived from the reference map by orthology, which does not show that the pathway is active here.
Only part of this genome's gene assignments is listed here.
Class: Metabolism > Xenobiotics biodegradation and metabolism

[Reactions]
Chloroacetaldehyde => Chloroacetic acid. Chloroacetaldehyde + NAD+ + H2O <=> Chloroacetic acid + NADH + H+ (R05286, EC 1.2.1.3). Catalysed by aldehyde dehydrogenase (NAD+): DV701_00225, DV701_04975, DV701_08365, DV701_17820.
trans-3-Chloro-2-propene-1-ol => trans-3-Chloroallyl aldehyde. trans-3-Chloro-2-propene-1-ol + NAD+ <=> trans-3-Chloroallyl aldehyde + NADH + H+ (R05233, EC 1.1.1.1). Catalysed by alcohol dehydrogenase, propanol-preferring: DV701_18015.
trans-3-Chloroallyl aldehyde => trans-3-Chloroacrylic acid. trans-3-Chloroallyl aldehyde + H2O <=> trans-3-Chloroacrylic acid + 2 H+ (R05237, EC 1.2.1.3). Catalysed by aldehyde dehydrogenase (NAD+): DV701_00225, DV701_04975, DV701_08365, DV701_17820.
cis-3-Chloro-2-propene-1-ol => cis-3-Chloroallyl aldehyde. cis-3-Chloro-2-propene-1-ol + NAD+ <=> cis-3-Chloroallyl aldehyde + NADH + H+ (R05234, EC 1.1.1.1). Catalysed by alcohol dehydrogenase, propanol-preferring: DV701_18015.
cis-3-Chloroallyl aldehyde => cis-3-Chloroacrylic acid. cis-3-Chloroallyl aldehyde + H2O <=> cis-3-Chloroacrylic acid + 2 H+ (R05238, EC 1.2.1.3). Catalysed by aldehyde dehydrogenase (NAD+): DV701_00225, DV701_04975, DV701_08365, DV701_17820.
